Predicted complex TFCP2-TFCP2L1-UBP1
Organism: Homo sapiens
Complex Portal accession: CPX-13708

Components:
- TFCP2 (Alpha-globin transcription factor CP2, UniProt Q12800)
- TFCP2L1 (Transcription factor CP2-like protein 1, UniProt Q9NZI6)
- UBP1 (Upstream-binding protein 1, UniProt Q9NZI7)

hu.MAP: huMAP3_09828.1
Evidence: machine learning method evidence used in automatic assertion (ECO:0008004)